Protoporphyrin-IX biosynthesis in Thioalbus denitrificans

Class: Porphyrin-containing compound metabolism. Proteins placed by automatic annotation (unreviewed entries).

Sub-pathway: 5-aminolevulinate from L-glutamyl-tRNA(Glu)
Step 1 of 2: glutamyl-tRNA reductase (EC 1.2.1.70). Genes: hemA (DFQ59_101513, A0A369CGL0)
  (S)-4-amino-5-oxopentanoate + tRNA(Glu) + NADP(+) = L-glutamyl-tRNA(Glu) + NADPH + H(+) [RHEA:12344]
Step 2 of 2: glutamate-1-semialdehyde 2,1-aminomutase (EC 5.4.3.8). Genes: hemL (DFQ59_109145, A0A369C1C5)
  (S)-4-amino-5-oxopentanoate = 5-aminolevulinate [RHEA:14265]

Sub-pathway: coproporphyrinogen-III from 5-aminolevulinate
Step 1 of 4: porphobilinogen synthase (EC 4.2.1.24). Genes: DFQ59_11015 (A0A369BZE2)
  2 5-aminolevulinate = porphobilinogen + 2 H2O + H(+) [RHEA:24064]
Step 2 of 4: hydroxymethylbilane synthase (EC 2.5.1.61). Genes: hemC (DFQ59_11025, A0A369BZF0)
  4 porphobilinogen + H2O = hydroxymethylbilane + 4 NH4(+) [RHEA:13185]
Step 3 of 4: uroporphyrinogen-III synthase (EC 4.2.1.75). Genes: DFQ59_11024 (A0A369C363)
  hydroxymethylbilane = uroporphyrinogen III + H2O [RHEA:18965]
Step 4 of 4: uroporphyrinogen decarboxylase (EC 4.1.1.37). Genes: hemE (DFQ59_101238, A0A369CFV8)
  uroporphyrinogen III + 4 H(+) = coproporphyrinogen III + 4 CO2 [RHEA:19865]

Sub-pathway: protoporphyrinogen-IX from coproporphyrinogen-III (AdoMet route)
Step 1 of 1: coproporphyrinogen dehydrogenase (EC 1.3.98.3). Genes: DFQ59_102554 (A0A369CK25)
  coproporphyrinogen III + 2 S-adenosyl-L-methionine = protoporphyrinogen IX + 2 5'-deoxyadenosine + 2 L-methionine + 2 CO2 [RHEA:15425]

Sub-pathway: protoporphyrinogen-IX from coproporphyrinogen-III (O2 route)
Step 1 of 1: coproporphyrinogen oxidase (EC 1.3.3.3). Genes: hemF (DFQ59_101205, A0A369CKE3)
  coproporphyrinogen III + O2 + 2 H(+) = protoporphyrinogen IX + 2 CO2 + 2 H2O [RHEA:18257]

Sub-pathway: protoporphyrin-IX from protoporphyrinogen-IX
Step 1 of 1. Genes: DFQ59_109150 (A0A369BZ64)
  protoporphyrinogen IX + 3 A = protoporphyrin IX + 3 AH2 [RHEA:62000]
